Pathway: Ascorbate and aldarate metabolism - Pectobacterium carotovorum subsp. carotovorum PCC21
KEGG pathway pcc00053
Organism: Pectobacterium carotovorum subsp. carotovorum PCC21 (Prokaryotes > Bacteria > Enterobacteria > Pectobacterium)
Genes are placed on KEGG's reference pathway by orthology. The organism may not use every step.
Class: Metabolism > Carbohydrate metabolism

## Reactions
UDP-glucose => UDP-glucuronate. UDP-glucose + H2O + 2 NAD+ <=> UDP-glucuronate + 2 NADH + 2 H+ (R00286, EC 1.1.1.22). Catalysed by UDPglucose 6-dehydrogenase: PCC21_029670.
Ascorbate => L-Ascorbate 6-phosphate. Protein N(pi)-phospho-L-histidine + Ascorbate <=> Protein histidine + L-Ascorbate 6-phosphate (R07671, EC 2.7.1.194). Catalysed by ascorbate PTS system EIIA or EIIAB component: PCC21_020130, PCC21_035380; ascorbate PTS system EIIB component: PCC21_020160, PCC21_035390; ascorbate PTS system EIIC component: PCC21_020150, PCC21_035400.
L-Ribulose 5-phosphate <=> D-Xylulose 5-phosphate (R05850, EC 5.1.3.4). Catalysed by L-ribulose-5-phosphate 4-epimerase: PCC21_024600.
D-Glucarate <=> 5-Dehydro-4-deoxy-D-glucarate. D-Glucarate <=> 5-Dehydro-4-deoxy-D-glucarate + H2O (R02752, EC 4.2.1.40). Catalysed by glucarate dehydratase: PCC21_033990.
5-Dehydro-4-deoxy-D-glucarate <=> 2-Hydroxy-3-oxopropanoate + Pyruvate. 5-Dehydro-4-deoxy-D-glucarate <=> Pyruvate + 2-Hydroxy-3-oxopropanoate (R02754, EC 4.1.2.20). Catalysed by 2-dehydro-3-deoxyglucarate aldolase: PCC21_033980.
2-Hydroxy-3-oxopropanoate + Pyruvate <=> 2-Dehydro-3-deoxy-D-glucarate (R03277, EC 4.1.2.20). Catalysed by 2-dehydro-3-deoxyglucarate aldolase: PCC21_033980.
D-Glucarate <=> 2-Dehydro-3-deoxy-D-glucarate. D-Glucarate <=> 2-Dehydro-3-deoxy-D-glucarate + H2O (R08056, EC 4.2.1.40). Catalysed by glucarate dehydratase: PCC21_033990.
L-Arabinono-1,4-lactone <=> L-Arabinonate. L-Arabinono-1,4-lactone + H2O <=> L-Arabinonate (R02526, EC 3.1.1.15). Catalysed by L-arabinonolactonase: PCC21_027650.
D-Galactarate <=> 5-Dehydro-4-deoxy-D-glucarate. D-Galactarate <=> 5-Dehydro-4-deoxy-D-glucarate + H2O (R05608, EC 4.2.1.42). Catalysed by galactarate dehydratase: PCC21_034020; L-talarate/galactarate dehydratase: PCC21_009410.
